# Ubiquinone and other terpenoid-quinone biosynthesis - Corynebacterium genitalium
KEGG pathway cgp00130
Organism: Corynebacterium genitalium (Prokaryotes > Bacteria > Actinomycetota > Corynebacterium)
Projected from a reference pathway through KEGG orthologs, so not all of it need apply to this organism.
Class: Metabolism > Metabolism of cofactors and vitamins

Menaquinone biosynthesis, chorismate (+ polyprenyl-PP) => menaquinol (module M00116, partly present):
1) Chorismate <=> Isochorismate (R01717, EC 5.4.4.2). Catalysed by isochorismate synthase: KBP53_05250.
2) Isochorismate => 2-Succinyl-5-enolpyruvyl-6-hydroxy-3-cyclohexene-1-carboxylate. Isochorismate + 2-Oxoglutarate <=> 2-Succinyl-5-enolpyruvyl-6-hydroxy-3-cyclohexene-1-carboxylate + CO2 (R08165, EC 2.2.1.9). Catalysed by 2-succinyl-5-enolpyruvyl-6-hydroxy-3-cyclohexene-1-carboxylate synthase: menD (KBP53_01475).
3) 2-Succinyl-5-enolpyruvyl-6-hydroxy-3-cyclohexene-1-carboxylate => (1R,6R)-6-Hydroxy-2-succinylcyclohexa-2,4-diene-1-carboxylate. Reaction R08166. No gene is listed for this step.
4) (1R,6R)-6-Hydroxy-2-succinylcyclohexa-2,4-diene-1-carboxylate => 2-Succinylbenzoate. 2-Succinylbenzoate + H2O <=> (1R,6R)-6-Hydroxy-2-succinylcyclohexa-2,4-diene-1-carboxylate (R04031, EC 4.2.1.113). Catalysed by o-succinylbenzoate synthase: KBP53_01460.
5) 2-Succinylbenzoate => 2-Succinylbenzoyl-CoA. ATP + 2-Succinylbenzoate + CoA <=> AMP + Diphosphate + 2-Succinylbenzoyl-CoA (R04030, EC 6.2.1.26). Catalysed by o-succinylbenzoate---CoA ligase: menE (KBP53_01420).
6) 2-Succinylbenzoyl-CoA <=> 1,4-Dihydroxy-2-naphthoyl-CoA. 2-Succinylbenzoyl-CoA <=> 1,4-Dihydroxy-2-naphthoyl-CoA + H2O (R07263, EC 4.1.3.36). Catalysed by naphthoate synthase: KBP53_01445.
7) 1,4-Dihydroxy-2-naphthoyl-CoA => 1,4-Dihydroxy-2-naphthoate. Reaction R07262. No gene is listed for this step.
8) 1,4-Dihydroxy-2-naphthoate + all-trans-Polyprenyl diphosphate => Demethylmenaquinol. all-trans-Polyprenyl diphosphate + 1,4-Dihydroxy-2-naphthoate <=> Demethylmenaquinol + Diphosphate + CO2 (R10757, EC 2.5.1.74). Catalysed by 1,4-dihydroxy-2-naphthoate polyprenyltransferase: KBP53_01410.
9) Demethylmenaquinol => Menaquinol. Demethylmenaquinol + S-Adenosyl-L-methionine <=> Menaquinol + S-Adenosyl-L-homocysteine (R09736, EC 2.1.1.163). Catalysed by demethylmenaquinone methyltransferase / 2-methoxy-6-polyprenyl-1,4-benzoquinol methylase: KBP53_01490.

Further reactions:
  2-Methoxy-6-all-trans-polyprenyl-1,4-benzoquinol => 5-Methoxy-2-methyl-3-(all-trans-polyprenyl)benzene-1,4-diol. S-Adenosyl-L-methionine + 2-Methoxy-6-all-trans-polyprenyl-1,4-benzoquinol <=> S-Adenosyl-L-homocysteine + 5-Methoxy-2-methyl-3-(all-trans-polyprenyl)benzene-1,4-diol (R09737, EC 2.1.1.201). Catalysed by demethylmenaquinone methyltransferase / 2-methoxy-6-polyprenyl-1,4-benzoquinol methylase: KBP53_01490.
  2-Polyprenyl-6-methoxy-1,4-benzoquinone + S-Adenosyl-L-methionine <=> 2-Polyprenyl-3-methyl-6-methoxy-1,4-benzoquinone + S-Adenosyl-L-homocysteine (R08774). Catalysed by demethylmenaquinone methyltransferase / 2-methoxy-6-polyprenyl-1,4-benzoquinol methylase: KBP53_01490.
